Pathway: Butanoate metabolism - Mycetohabitans rhizoxinica
KEGG pathway brh00650
Organism: Mycetohabitans rhizoxinica (Prokaryotes > Bacteria > Betaproteobacteria > Mycetohabitans)
Derived from the reference map by orthology, which does not show that the pathway is active here.
Class: Metabolism > Carbohydrate metabolism

Reactions
  Acetyl-CoA <=> Acetoacetyl-CoA. 2 Acetyl-CoA <=> CoA + Acetoacetyl-CoA (R00238, EC 2.3.1.9). Catalysed by acetyl-CoA C-acetyltransferase: RBRH_03710.
  (S)-3-Hydroxy-3-methylglutaryl-CoA => Acetoacetate + Acetyl-CoA. (S)-3-Hydroxy-3-methylglutaryl-CoA <=> Acetyl-CoA + Acetoacetate (R01360, EC 4.1.3.4). Catalysed by hydroxymethylglutaryl-CoA lyase: RBRH_02774.
  Succinate semialdehyde => Succinate. Succinate semialdehyde + NAD+ + H2O <=> Succinate + NADH + H+ (R00713, EC 1.2.1.16). Catalysed by succinate-semialdehyde dehydrogenase / glutarate-semialdehyde dehydrogenase: RBRH_00291, RBRH_02259.
  Succinate semialdehyde => Succinate. Succinate semialdehyde + NADP+ + H2O <=> Succinate + NADPH + H+ (R00714, EC 1.2.1.16, 1.2.1.79). Catalysed by succinate-semialdehyde dehydrogenase / glutarate-semialdehyde dehydrogenase: RBRH_00291, RBRH_02259.
  Acetoacetate <=> Acetoacetyl-CoA. Succinyl-CoA + Acetoacetate <=> Succinate + Acetoacetyl-CoA (R00410, EC 2.8.3.5). Catalysed by 3-oxoacid CoA-transferase subunit A: RBRH_02961; 3-oxoacid CoA-transferase subunit B: RBRH_02962.
  Succinate <=> Fumarate. Quinone + Succinate <=> Hydroquinone + Fumarate (R02164, EC 1.3.5.1). Catalysed by succinate dehydrogenase flavoprotein subunit: RBRH_00172; succinate dehydrogenase iron-sulfur subunit: RBRH_00173, RBRH_02777; succinate dehydrogenase cytochrome b subunit: RBRH_00170; succinate dehydrogenase membrane anchor subunit: RBRH_00171.
  Pyruvate => (S)-2-Acetolactate. (S)-2-Acetolactate + CO2 <=> 2 Pyruvate (R00226, EC 2.2.1.6). Catalysed by acetolactate synthase I/II/III large subunit: RBRH_02508; acetolactate synthase I/III small subunit: RBRH_02510.
  (R)-Acetoin <=> (R,R)-Butane-2,3-diol. (R,R)-Butane-2,3-diol + NAD+ <=> (R)-Acetoin + NADH + H+ (R02946, EC 1.1.1.4). Catalysed by (R,R)-butanediol dehydrogenase / meso-butanediol dehydrogenase / diacetyl reductase: RBRH_01139.
  Diacetyl => (R)-Acetoin. (R)-Acetoin + NAD+ <=> Diacetyl + NADH + H+ (R02855, EC 1.1.1.303). Catalysed by (R,R)-butanediol dehydrogenase / meso-butanediol dehydrogenase / diacetyl reductase: RBRH_01139.
  Butanal => Butanoyl-CoA. Butanal + CoA + NAD+ <=> Butanoyl-CoA + NADH + H+ (R01172, EC 1.2.1.10). Catalysed by acetaldehyde dehydrogenase: RBRH_00202.
  Crotonoyl-CoA <=> (S)-3-Hydroxybutanoyl-CoA. (S)-3-Hydroxybutanoyl-CoA <=> Crotonoyl-CoA + H2O (R03026, EC 4.2.1.17). Catalysed by enoyl-CoA hydratase: RBRH_02373.
  (S)-3-Hydroxybutanoyl-CoA <=> Acetoacetyl-CoA. (S)-3-Hydroxybutanoyl-CoA + NAD+ <=> Acetoacetyl-CoA + NADH + H+ (R01975, EC 1.1.1.35). Catalysed by 3-hydroxyacyl-CoA dehydrogenase: RBRH_01798, RBRH_02089.
  (R)-3-Hydroxybutanoyl-CoA <=> Acetoacetyl-CoA. (R)-3-Hydroxybutanoyl-CoA + NADP+ <=> Acetoacetyl-CoA + NADPH + H+ (R01977, EC 1.1.1.36). Catalysed by acetoacetyl-CoA reductase: RBRH_03709.
  (R)-3-Hydroxybutanoyl-CoA <=> Poly-beta-hydroxybutyrate. n (R)-3-Hydroxybutanoyl-CoA <=> Poly-beta-hydroxybutyrate + n CoA (R04254, EC 2.3.1.304). Catalysed by poly[(R)-3-hydroxyalkanoate] polymerase subunit PhaC: RBRH_03711.
  Poly-beta-hydroxybutyrate <=> (R)-3-((R)-3-Hydroxybutanoyloxy)butanoate. Poly-beta-hydroxybutyrate + H2O <=> Poly[(R)-3-hydroxybutanoate]x + (R)-3-((R)-3-Hydroxybutanoyloxy)butanoate (R05118, EC 3.1.1.75). Catalysed by poly(3-hydroxybutyrate) depolymerase: RBRH_02458.
  Succinyl-CoA <=> Succinate. Succinyl-CoA + Acetate <=> Acetyl-CoA + Succinate (R10343, EC 2.8.3.18). Catalysed by succinyl-CoA:acetate CoA-transferase: RBRH_03454.
  meso-2,3-Butanediol <=> (S)-Acetoin. meso-2,3-Butanediol + NAD+ <=> (S)-Acetoin + NADH + H+ (R10504, EC 1.1.1.-). Catalysed by (R,R)-butanediol dehydrogenase / meso-butanediol dehydrogenase / diacetyl reductase: RBRH_01139.

Compounds on the reference map, across all species
Pyruvate; Acetyl-CoA; L-Glutamate; 2-Oxoglutarate; Succinate; Succinyl-CoA; Fumarate; Methanol; Butanoyl-CoA; Acetoacetate; Acetone; Succinate semialdehyde; Butanoic acid; Acetoacetyl-CoA; 4-Aminobutanoate; (S)-3-Hydroxy-3-methylglutaryl-CoA; (R)-Malate; Diacetyl; (R)-Acetoin; Crotonoyl-CoA; 4-Hydroxybutanoic acid; (R)-3-Hydroxybutanoate; (S)-3-Hydroxybutanoyl-CoA; Maleic acid; Butanal; (S)-Acetoin; Propan-2-ol; Vinylacetyl-CoA; Glutaconyl-1-CoA; Butanoylphosphate; 2-Hydroxyglutarate; (R,R)-Butane-2,3-diol; (S,S)-Butane-2,3-diol; 2-Hydroxyglutaryl-CoA; (R)-3-Hydroxybutanoyl-CoA; (R)-3-((R)-3-Hydroxybutanoyloxy)butanoate; (S)-2-Acetolactate; 1-Butanol; Poly-beta-hydroxybutyrate; 3-Butynoate; 3-Butyn-1-al; 3-Butyn-1-ol; 4-Hydroxybutyryl-CoA; Methyl acetate; meso-2,3-Butanediol; Propane; Butane

Related pathways
  Glycolysis / Gluconeogenesis; Citrate cycle (TCA cycle); Alanine, aspartate and glutamate metabolism; Arginine and proline metabolism; Pyruvate metabolism; Vitamin B6 metabolism
